FAD biosynthesis in Listeria cornellensis FSL F6-0969

Class: Cofactor biosynthesis. Proteins placed by automatic annotation (unreviewed entries).

Sub-pathway: FAD from FMN
Step 1 of 1: FAD synthase (EC 2.7.7.2). Genes: PCORN_14349 (W7BTW6)
  FMN + ATP + H(+) = FAD + diphosphate [RHEA:17237]
Step 1 of 1: FAD synthase (EC 2.7.7.2); riboflavin kinase (EC 2.7.1.26). Genes: PCORN_07520 (W7C0W8)
  FMN + ATP + H(+) = FAD + diphosphate [RHEA:17237]
  riboflavin + ATP = FMN + ADP + H(+) [RHEA:14357]
